Na+-translocating NADH dehydrogenase in Methylocaldum marinum S8

Genome GCF_003584645.1 (Gammaproteobacteria); 7 of 7 orthologous groups present.

- NqrA, Na+-transporting NADH:ubiquinone oxidoreductase, subunit NqrA (COG1726; EC 7.2.1.1): sS8_RS11705 (WP_119629800.1, 452 aa)
- NqrB, Na+-transporting NADH:ubiquinone oxidoreductase, subunit NqrB (COG1805; EC 7.2.1.1): sS8_RS11700 (WP_119629799.1, 401 aa)
- NqrC, Na+-transporting NADH:ubiquinone oxidoreductase, subunit NqrC (COG2869; EC 7.2.1.1): sS8_RS11695 (WP_232020611.1, 295 aa)
- NqrD, Na+-transporting NADH:ubiquinone oxidoreductase, subunit NqrD (COG1347; EC 7.2.1.1): sS8_RS11690 (WP_119629797.1, 221 aa)
- NqrE, Na+-transporting NADH:ubiquinone oxidoreductase, subunit NqrE (COG2209; EC 7.2.1.1): sS8_RS11685 (WP_119629796.1, 202 aa)
- NqrF, Na+-transporting NADH:ubiquinone oxidoreductase, subunit NqrF (COG2871; EC 7.2.1.1): sS8_RS11680 (WP_119629795.1, 406 aa)
- NqrM, Na+-NQR maturation protein NqrM (COG2991): sS8_RS11675 (WP_119629794.1, 60 aa)
